One subsystem of Gut microbiome atlas model msp_1904, a genome-scale metabolic model of unclassified Bacteroides (metagenomic species pangenome msp_1904): 9 reactions.
The model file names no subsystems; reactions are grouped by the subsystem or pathway that their identifiers have in BiGG, VMH, KEGG or MetaCyc, so a group may be only a fragment of its pathway.

- Crotonyl-CoA + FADH2 -> FAD + Butyryl-CoA in the cytosol. Butanoyl-CoA:oxygen 2-oxidoreductase (EC 1.3.3.6, 1.3.99.2, 1.3.99.3, 1.3.99.-), no gene assigned.
- FADH2 + (2E)-Hexadecenoyl-CoA -> FAD + Palmitoyl-CoA in the cytosol. Palmitoyl-CoA:oxygen 2-oxidoreductase (EC 1.3.3.6, 1.3.99.3, 1.3.99.13, 1.3.99.-), no gene assigned.
- FADH2 + (2E)-Octenoyl-CoA -> FAD + Octanoyl-CoA in the cytosol. Octanoyl-CoA:oxygen 2-oxidoreductase (EC 1.3.3.6, 1.3.99.3, 1.3.99.13, 1.3.99.-), no gene assigned.
- FADH2 + (2E)-Dodecenoyl-CoA -> FAD + Lauroyl-CoA in the cytosol. Lauroyl-CoA:(acceptor) 2,3-oxidoreductase (EC 1.3.3.6, 1.3.99.3, 1.3.99.13, 1.3.99.-), no gene assigned.
- FADH2 + (2E)-Tetradecenoyl-CoA -> FAD + Myristoyl-CoA in the cytosol. Tetradecanoyl-CoA:(acceptor) 2,3-oxidoreductase (EC 1.3.3.6, 1.3.99.3, 1.3.99.13, 1.3.99.-), no gene assigned.
- FADH2 + (2E)-Hexenoyl-CoA -> FAD + Hexanoyl-CoA in the cytosol. Hexanoyl-CoA:(acceptor) 2,3-oxidoreductase (EC 1.3.3.6, 1.3.99.2, 1.3.99.3, 1.3.99.13, 1.3.99.-), no gene assigned.
- FADH2 + (2E)-Decenoyl-CoA -> FAD + Decanoyl-CoA in the cytosol. Decanoyl-CoA:(acceptor) 2,3-oxidoreductase (EC 1.3.3.6, 1.3.99.3, 1.3.99.13, 1.3.99.-), no gene assigned.
- NADH + H+ + RCHO -> NAD + 1-Alcohol in the cytosol. primary_alcohol:NAD+ oxidoreductase (EC 1.1.1.1, 1.1.1.71), no gene assigned.
- NAD + Reduced rubredoxin <-> NADH + H+ + Oxidized rubredoxin in the cytosol. Rubredoxin:NAD+ oxidoreductase (EC 1.18.1.1, 1.18.1.4), no gene assigned.

Subsystem: Fatty Acid Degradation